Organism: Oryza sativa Kitaake
Source: MapMan bin assignment (PLAZA 5.0)

Genes assigned to this bin (1):
- OsKitaake10g081900

MapMan bin: Protein biosynthesis > ribosome biogenesis > rRNA biosynthesis > rRNA processing factor (APUM23)
Identifier: 17.1.1.3
Parent bin: Protein biosynthesis > ribosome biogenesis > rRNA biosynthesis
